L-methionine biosynthesis via salvage pathway in Suttonella ornithocola

Class: Amino-acid biosynthesis. Proteins placed by automatic annotation (unreviewed entries).

Sub-pathway: S-methyl-5-thio-alpha-D-ribose 1-phosphate from S-methyl-5'-thioadenosine (hydrolase route)
Step 1 of 2: adenosylhomocysteine nucleosidase (EC 3.2.2.9); methylthioadenosine nucleosidase (EC 3.2.2.16). Genes: mtnN_2 (NCTC13337_01614, A0A380MTC8)
  S-methyl-5'-thioadenosine + H2O = 5-(methylsulfanyl)-D-ribose + adenine [RHEA:13617]
  5'-deoxyadenosine + H2O = 5-deoxy-D-ribose + adenine [RHEA:29859]
  S-adenosyl-L-homocysteine + H2O = S-(5-deoxy-D-ribos-5-yl)-L-homocysteine + adenine [RHEA:17805]

Not placed at a step:
Other members. Genes: mtnN_1 (NCTC13337_00009, A0A380MLG3)
